Organism: Flavobacterium magnum. Proteins placed by automatic annotation (unreviewed entries).

Member: 3-hydroxyacyl-CoA dehydrogenase (EC 1.1.1.35). Genes: HYN48_12130 (A0A2S0RGL4)
  a (3S)-3-hydroxyacyl-CoA + NAD(+) = a 3-oxoacyl-CoA + NADH + H(+) [RHEA:22432]

Pathway: fatty acid beta-oxidation (lipid metabolism) in Flavobacterium magnum.
